Organism: Kosakonia quasisacchari. Proteins placed by automatic annotation (unreviewed entries).

Sub-pathway: agmatine from L-arginine
Step 1 of 1: arginine decarboxylase (EC 4.1.1.19). Genes: speA (E0L21_08700, A0A4R0HQH3)
  L-arginine + H(+) = agmatine + CO2 [RHEA:17641]

Pathway: agmatine biosynthesis (amine and polyamine biosynthesis) in Kosakonia quasisacchari.
